Glycerolipid metabolism - Pseudomonas solani Sm006
KEGG pathway psoa00561
Organism: Pseudomonas solani Sm006 (Prokaryotes > Bacteria > other Gammaproteobacteria > Pseudomonas)
Projected from a reference pathway through KEGG orthologs, so not all of it need apply to this organism.
Class: Metabolism > Lipid metabolism

Acylglycerol degradation (module M00098, partly present)
(1) Triacylglycerol => 1,2-Diacyl-sn-glycerol. Triacylglycerol + H2O <=> 1,2-Diacyl-sn-glycerol + Fatty acid (R02250, EC 3.1.1.3). Catalysed by triacylglycerol lipase: lip (PSm6_40080).
(2) 1,2-Diacyl-sn-glycerol => 1-Acylglycerol. 1,2-Diacyl-sn-glycerol + H2O <=> 1-Acylglycerol + Fatty acid (R02687, EC 3.1.1.3). Catalysed by triacylglycerol lipase: lip.
(3) 1-Acylglycerol => Glycerol. Reaction R01351. No gene is listed for this step.

Further reactions
sn-Glycerol 3-phosphate => 1-Acyl-sn-glycerol 3-phosphate. sn-Glycerol 3-phosphate + Acyl-CoA <=> 1-Acyl-sn-glycerol 3-phosphate + CoA (R00851, EC 2.3.1.15). Catalysed by glycerol-3-phosphate O-acyltransferase: plsB (PSm6_07690).
1-Acyl-sn-glycerol 3-phosphate => Phosphatidate. Phosphatidate + CoA <=> 1-Acyl-sn-glycerol 3-phosphate + Acyl-CoA (R02241, EC 2.3.1.51). Catalysed by 1-acyl-sn-glycerol-3-phosphate acyltransferase: plsC (PSm6_02180), lptA_1 (PSm6_20110), PSm6_43870.
Glycerol => sn-Glycerol 3-phosphate. ATP + Glycerol <=> ADP + sn-Glycerol 3-phosphate (R00847, EC 2.7.1.30). Catalysed by glycerol kinase: glpK1 (PSm6_34910).
Acyl phosphate + sn-Glycerol 3-phosphate => 1-Acyl-sn-glycerol 3-phosphate. Acyl phosphate + sn-Glycerol 3-phosphate <=> 1-Acyl-sn-glycerol 3-phosphate + Orthophosphate (R12241, EC 2.3.1.275). Catalysed by acyl phosphate:glycerol-3-phosphate acyltransferase: plsY (PSm6_26450).
1,2-Diacyl-sn-glycerol => Phosphatidate. ATP + 1,2-Diacyl-sn-glycerol <=> ADP + Phosphatidate (R02240, EC 2.7.1.107). Catalysed by diacylglycerol kinase (ATP): dgkA (PSm6_07010).
1,2-Diacyl-sn-glycerol => 1,2-Diacyl-3-alpha-D-glucosyl-sn-glycerol. UDP-glucose + 1,2-Diacyl-sn-glycerol <=> UDP + 1,2-Diacyl-3-alpha-D-glucosyl-sn-glycerol (R10850, EC 2.4.1.337). Catalysed by 1,2-diacylglycerol 3-alpha-glucosyltransferase/glucuronosyltransferase: PSm6_37060.
D-Glycerate => 2-Phospho-D-glycerate. D-Glycerate + ATP <=> 2-Phospho-D-glycerate + ADP (R08572, EC 2.7.1.165). Catalysed by glycerate 2-kinase: PSm6_35530; glycerate 2-kinase: PSm6_42810.
Glycerol <=> D-Glyceraldehyde. Glycerol + NADP+ <=> D-Glyceraldehyde + NADPH + H+ (R01041, EC 1.1.1.2). Catalysed by alcohol dehydrogenase (NADP+): PSm6_57110.
Acyl-[acyl-carrier protein] => Acyl phosphate. Acyl-[acyl-carrier protein] + Orthophosphate <=> Acyl phosphate + Acyl-carrier protein (R12240, EC 2.3.1.274). Catalysed by phosphate acyltransferase: plsX (PSm6_39340).

Compounds on the reference map, across all species
UDP-glucose; Acyl-CoA; sn-Glycerol 3-phosphate; D-Glucose 1-phosphate; Glycerone phosphate; Glycerol; Fatty acid; Acyl-[acyl-carrier protein]; Glycerone; 3-Phospho-D-glycerate; D-Glycerate; Phosphatidate; Triacylglycerol; D-Glyceraldehyde; 2-Phospho-D-glycerate; 1,2-Diacyl-sn-glycerol; 1-Acyl-sn-glycerol 3-phosphate; 3-Hydroxypropanal; 1-Acylglycerol; Acyl phosphate; Propane-1,3-diol; 1,2-Diacyl-3-beta-D-galactosyl-sn-glycerol; 3-D-Glucosyl-1,2-diacylglycerol; 2-Acyl-3-O-(beta-D-galactosyl)-sn-glycerol; 1,2-Diacyl-3-[3-(alpha-D-N-acetylneuraminyl)-beta-D-galactosyl]-sn-glycerol; 3-beta-D-Galactosyl-sn-glycerol; Digalactosyl-diacylglycerol; Acyl1-monogalactosyl-diacylglycerol; Diglucosyldiacylglycerol; Glycerophosphoglycoglycerolipid; Lipoteichoic acid; 1,2-Diacyl-3-alpha-D-glucosyl-sn-glycerol; alpha-Kojibiosyldiacylglycerol; UDP-6-sulfoquinovose; Sulfoquinovosyldiacylglycerol; Glycerophosphoglycoglycerolipid; Lipoteichoic acid; 1,2-Diacyl-3-O-[beta-D-galactosyl-(1->6)-beta-D-galactosyl]-sn-glycerol

Related pathways
Glycolysis / Gluconeogenesis; Fatty acid degradation; Glycerophospholipid metabolism
